EMBL GEMs Deinococcus soli Cha et al 2016 N5, a genome-scale metabolic model of Deinococcus soli Cha et al 2016 N5: subsystems with one or two reactions
The model file names no subsystems; reactions are grouped by the subsystem or pathway that their identifiers have in BiGG, VMH, KEGG or MetaCyc, so a group may be only a fragment of its pathway.

- (R)-3-Hydroxyoctanoyl-[acyl-carrier protein] + CoA <=> Acyl carrier protein + (R)-Hydroxyoctanoyl-CoA in the cytosol. 3 Hydroxyacyl ACPCoA Transacylase, no gene assigned.
- 3-Oxooctanoyl-CoA + H+ + NADPH <=> NADP+ + (R)-Hydroxyoctanoyl-CoA in the cytosol. 3R  3 Hydroxyacyl CoANADP oxidoreductase (EC 1.1.1.36), no gene assigned.
Subsystem: PHAs Metabolism

- CoA + 3-Oxoadipyl-CoA => Acetyl-CoA + Succinyl-CoA in the cytosol. 3-oxoadipyl-CoA thiolase (EC 2.3.1.174), encoded by WP_046842635.1 or WP_046844413.1.
Subsystem: Benzoate degradation

- 5-Carboxymethyl-2-hydroxymuconate => 5-Carboxy-2-oxohept-3-enedioate in the cytosol. 5 carboxymethyl 2 hydroxymuconate delta isomerase (EC 5.3.3.10), no gene assigned.
- 2-Hydroxyhepta-2-4-dienedioate <=> 2-Oxohept-3-ene-1,7-dioate in the cytosol. 2-hydroxyhepta-2,4-diene-1,7-dioate isomerase, encoded by WP_046844675.1.
Subsystem: Tyrosine metabolism

- N-Acetyl-D-glucosamine 6-phosphate <=> N-Acetyl-D-glucosamine 1-phosphate in the cytosol. Phosphoacetylglucosamine mutase (EC 5.4.2.3), encoded by WP_046845309.1.
Subsystem: Aminosugars metabolism

- ATP + CoA + Propionate (n-C3:0) => AMP + Propanoyl-CoA + Diphosphate in the cytosol. Acetyl-CoA synthase (propionate) (EC 6.2.1.17), encoded by WP_052751085.1.
- ATP + Bicarbonate + Propanoyl-CoA => ADP + H+ + (S)-Methylmalonyl-CoA + Phosphate in the cytosol. Propionyl-CoA carboxylase (EC 6.4.1.3), encoded by WP_046844213.1.
Subsystem: Propanoate metabolism

- Acetyl phosphate + H2O => Acetate + H+ + Phosphate in the cytosol. Acylphosphatase (2) (EC 3.6.1.7), encoded by WP_081424489.1.
Subsystem: Pyruvate Met

- 5-amino-1-(5-phospho-D-ribosyl)imidazole + H2O => 4-Amino-5-hydroxymethyl-2-methylpyrimidine + Glycolaldehyde + 0.5 O2 + Phosphate in the cytosol. 4 amino 5 hydroxymethyl 2 methylpyrimidine synthetase, encoded by WP_046843892.1.
Subsystem: Coenzymes and prosthetic groups

- 5-amino-1-(5-phospho-D-ribosyl)imidazole + CO2 <=> 5-amino-1-(5-phospho-D-ribosyl)imidazole-4-carboxylate + H+ in the cytosol. Phosphoribosylaminoimidazole carboxylase (EC 4.1.1.21), encoded by WP_046843342.1 and WP_046845000.1.
Subsystem: IMP Biosynthesis

- NAD+ + Dihydrolipoamide => H+ + NADH + Lipoamide in the cytosol. Pyruvate dehydrogenase (dihydrolipoamide dehydrogenase) reversible (EC 1.8.1.4), encoded by WP_046843577.1 or WP_046843600.1.
- 2-Oxoglutarate + H+ + Lipoamide <=> CO2 + S Succinyldihydrolipoamide in the cytosol. Oxoglutarate dehydrogenase (lipoamide) (EC 1.2.4.2), encoded by WP_046843957.1.
Subsystem: TCA cycle

- D-Glyceraldehyde + H+ + NADPH => Glycerol + NADP+ in the cytosol. Alcohol dehydrogenase  glycerol  NADP (EC 1.1.1.72), encoded by WP_046842932.1 or WP_046845302.1.
Subsystem: Glycerolipid metabolism

- Formaldehyde + H2O + NAD+ => Formate + 2 H+ + NADH in the cytosol. Aldehyde dehydrogenase  formaldehyde  NAD (EC 1.2.1.46), no gene assigned.
Subsystem: Redox Metabolism

- 2-Demethylmenaquinone 8 + S-Adenosyl-L-methionine + H+ => S-Adenosyl-L-homocysteine + Menaquinol 8 in the cytosol. S-adenosylmethione:2-demthylmenaquinone methyltransferase (menaquinone 8), encoded by WP_046843437.1.
Subsystem: Ubiquinone Biosynthesis

- 2 H+ [cytosol] + 2 Ferricytochrome c-553 [cytosol] + Menaquinol 6 [cytosol] => 4 H+ [extracellular space] + Menaquinone 6 [cytosol] + 2 Ferrocytochrome c-553 [cytosol]. BC10 new, no gene assigned.
Subsystem: Respiratory chain

- H2O + Cellobiose => 2 D-Glucose in the cytosol. Beta-glucosidase (EC 3.2.1.74), encoded by WP_046844240.1 or WP_052751117.1.
- H2O + Maltose => 2 D-Glucose in the cytosol. Alpha glucosidase (EC 3.2.1.20), encoded by WP_046842489.1 or WP_046842971.1 or WP_046844352.1.
Subsystem: Starch and sucrose metabolism

- 2 H+ + Hydrogen peroxide + 2 Ferrocytochrome c-553 => 2 H2O + 2 Ferricytochrome c-553 in the cytosol. CCP (EC 1.11.1.5), no gene assigned.
Subsystem: ROS Detoxification

- Choline + NAD+ => Betaine aldehyde + H+ + NADH in the cytosol. Choline dehydrogenase (EC 1.1.1.1), encoded by WP_046844652.1.
Subsystem: Other Amino Acid Metabolism

- 2-Dehydro-3-deoxy-D-gluconate [extracellular space] + H+ [extracellular space] <=> 2-Dehydro-3-deoxy-D-gluconate [cytosol] + H+ [cytosol]. 2-dehydro-3-deoxy-D-gluconate transport via proton symport, reversible, no gene assigned.
- H+ [extracellular space] + D-Sorbitol [extracellular space] => H+ [cytosol] + D-Sorbitol [cytosol]. D sorbitol transport in via proton symport, no gene assigned.
Subsystem: Secondary transporters

- Dihydroneopterin => Glycolaldehyde + 2 Amino 4 hydroxy 6 hydroxymethyl 7 8 dihydropteridine in the cytosol. Dihydroneopterin aldolase, encoded by WP_046844115.1 or WP_046844116.1.
- 4-Aminobenzoate + 2 Amino 4 hydroxy 6 hydroxymethyl 7 8 dihydropteridine => Dihydropteroate + H2O in the cytosol. Dihydropteroate synthase, encoded by WP_081424706.1.
Subsystem: Folate biosynthesis

- (S)-Dihydroorotate + Menaquinone 6 <=> Orotate + Menaquinol 6 in the cytosol. DHORD3 (EC 1.3.3.1), encoded by WP_046843377.1.
Subsystem: UTP/CTP de novo Synthesis

- GTP + 3 H2O => Formate + 2 H+ + Diphosphate + 2 5 Diamino 6 hydroxy 4 5 phosphoribosylamino pyrimidine in the cytosol. GTP cyclohydrolase II, encoded by WP_046843443.1.
- H+ + H2O + 2 5 Diamino 6 hydroxy 4 5 phosphoribosylamino pyrimidine => 5-Amino-6-(5'-phosphoribosylamino)uracil + Ammonium in the cytosol. Diaminohydroxyphosphoribosylaminopyrimidine deaminase, encoded by WP_046843445.1.
Subsystem: Riboflavin metabolism

- Dodecanoyl-ACP (n-C12:0ACP) + 2 H+ + Malonyl-[acyl-carrier protein] + NADPH => Acyl carrier protein + CO2 + H2O + NADP+ + Cis-tetradec-7-enoyl-[acyl-carrier protein] (n-C14:1) in the cytosol. Fatty acid biosynthesis (n-C14:1), no gene assigned.
Subsystem: Fatty acid synthesis

- D-Fructose 1-phosphate <=> Dihydroxyacetone phosphate + D-Glyceraldehyde in the cytosol. D Fructose 1 phosphate D glyceraldehyde 3 phosphate lyase (EC 4.1.2.13), encoded by WP_046844010.1.
- NAD+ + D-Sorbitol => D-Fructose + H+ + NADH in the cytosol. D sorbitol dehydrogenase  D fructose producing (EC 1.1.1.15), encoded by WP_046843083.1.
Subsystem: Fructose and mannose metabolism

- 5,6,7,8-Tetrahydrofolate + S Aminomethyldihydrolipoylprotein => 5,10-Methylenetetrahydrofolate + Ammonium + Dihydrolipolprotein in the cytosol. Glycine cleavage complex (EC 2.1.2.10), encoded by WP_081424594.1.
Subsystem: One carbon pool by folate

- 3 H2O + Beta-1,3/1,4-glucan (Barley, n=4, Glc beta1->3,4 Glc) => 4 D-Glucose in the cytosol. Glucan hydrolysis by beta-1,4- and beta-1,3 glucosidase, encoded by WP_046844240.1 or WP_052751027.1 or WP_052751117.1.
- 5 H2O + Beta-1,3/1,4-glucan (Barley, n=6, Glc beta1->3,4 Glc) => 6 D-Glucose in the cytosol. Glucan hydrolysis by beta-1,4- and beta-1,3 glucosidase, encoded by WP_046844240.1 or WP_052751027.1 or WP_052751117.1.
Subsystem: Glucan Metabolism

- CO2 + H2O <=> H+ + Bicarbonate in the cytosol. HCO3 equilibration reaction (EC 4.2.1.1), encoded by WP_046843790.1 (can also be spontaneous).
Subsystem: Butanoate metabolism

- Isocitrate + NAD+ <=> 2-Oxoglutarate + CO2 + NADH in the cytosol. Isocitrate dehydrogenase (NAD) (EC 1.1.1.41), encoded by WP_046844505.1.
Subsystem: Citrate cycle (TCA cycle)

- H2O + Laminaribiose => 2 D-Glucose in the cytosol. Laminaribiase, encoded by WP_046844240.1 or WP_052751117.1.
- 14 H2O + Laminarin (n=30 repeat units, beta -1,3 glc) => 15 Laminaribiose in the extracellular space. Laminarinase (extracellular), encoded by WP_052751027.1.
Subsystem: Laminarine Metabolism

- 2-C-methyl-D-erythritol 2,4-cyclodiphosphate + H+ => 1-hydroxy-2-methyl-2-(E)-butenyl 4-diphosphate + H2O in the cytosol. 2C-methyl-D-erythritol 2,4 cyclodiphosphate dehydratase, encoded by WP_046842515.1.
Subsystem: Polyprenyl Metabolism

- 2-C-methyl-D-erythritol 2,4-cyclodiphosphate + NADPH => 1-hydroxy-2-methyl-2-(E)-butenyl 4-diphosphate + H2O + NADP+ in the cytosol. 2C-methyl-D-erythritol 2,4 cyclodiphosphate dehydratase, encoded by WP_046842515.1.
Subsystem: Terpenoid backbone biosynthesis

- D-Glucose 6-phosphate => 1D-myo-Inositol 1-phosphate in the cytosol. Myo Inositol 1 phosphate synthase (EC 5.5.1.4), no gene assigned.
Subsystem: Inositol phosphate metabolism

- Maltoheptaose => Maltooligosyltrehalose in the cytosol. MOTS, no gene assigned.
- H2O + Maltooligosyltrehalose => Maltopentaose + Trehalose in the cytosol. MOTH, encoded by WP_046843127.1.
Subsystem: Sugar Metabolism

- H+ + Ammonia <=> Ammonium in the cytosol. Ammomnium proton dissociation, spontaneous (no gene).
Subsystem: Other

- Phosphate + N Ribosylnicotinamide C11H15N2O5 <=> H+ + Nicotinamide + Alpha-D-Ribose 1-phosphate in the cytosol. Purine nucleoside phosphorylase (EC 2.4.2.1), encoded by WP_046844650.1.
- H+ + Nicotinamide + 5-Phospho-alpha-D-ribose 1-diphosphate => NMN + Diphosphate in the cytosol. NMN synthetase (EC 2.4.2.12), encoded by WP_046844093.1.
Subsystem: NAD Metabolism

- ATP + H2O => ADP + H+ + Phosphate in the cytosol. Nucleoside-triphosphatase (ATP) (EC 3.6.4.9), encoded by WP_046843870.1 or WP_046844016.1.
- ATP + H2O => ADP + H+ + Phosphate in the cytosol. ATP maintenance requirement (EC 3.6.1.15, 3.6.1.3, 3.6.1.5), spontaneous (no gene).
Subsystem: Biomass and maintenance functions

- Phenylacetic acid [extracellular space] <=> Phenylacetic acid [periplasm]. Phenylacetic acid transport via outer membrane porin, encoded by WP_046842429.1.
Subsystem: Aromatic Acid Breakdown

- H+ + Pyruvate + Lipoamide => CO2 + S-Acetyldihydrolipoamide in the cytosol. Pyruvate dehydrogenase (lipoamide) (EC 1.2.4.1), encoded by WP_046845165.1.
- CoA + S-Acetyldihydrolipoamide <=> Acetyl-CoA + Dihydrolipoamide in the cytosol. Pyruvate dehydrogenase (dihydrolipoamide) reversible (EC 2.3.1.12), encoded by WP_046844127.1.
Subsystem: Gluconeogenesis

- ATP + Diphosphate => ADP + Inorganic triphosphate in the cytosol. Polyphosphate kinase, encoded by WP_046843797.1 or WP_081424592.1.
- ATP + Phosphate => ADP + Diphosphate in the cytosol. Polyphosphate kinase, encoded by WP_046843797.1.
Subsystem: Respiration

- D-4'-Phosphopantothenate + ATP + L-Cysteine => N-((R)-4-Phosphopantothenoyl)-L-cysteine + AMP + H+ + Diphosphate in the cytosol. 4'-Phosphopantothenate:L-cysteine ligase (EC 6.3.2.5), encoded by WP_081424545.1.
Subsystem: CoA Biosynthesis

- O2 + Pyridoxine => Hydrogen peroxide + Pyridoxal in the cytosol. Pyridoxine oxidase (EC 1.4.3.5), encoded by WP_046842326.1 or WP_046844747.1.
Subsystem: Vitamin B6 metabolism

- ATP [cytosol] + H2O [cytosol] + Raffinose [extracellular space] => ADP [cytosol] + H+ [cytosol] + Phosphate [cytosol] + Raffinose [cytosol]. Raffinose transport via ABC system (import), encoded by WP_046842334.1 and WP_046842335.1 and WP_046842336.1.
Subsystem: ATP-driven transport

- Isochorismate + Succinic semialdehyde => 2-Succinyl-6-hydroxy-2,4-cyclohexadiene-1-carboxylate + Pyruvate in the cytosol. SHCHCS, no gene assigned.
Subsystem: Cofactor Metabolism

- Pyruvate + L-Serine <=> L-Alanine + Hydroxypyruvate in the cytosol. Serine-pyruvate aminotransferase (EC 2.6.1.51), encoded by WP_046842773.1.
Subsystem: Alanine, aspartate and glutamate metabolism

- Succinate [cytosol] + Fumarate [extracellular space] <=> Fumarate [cytosol] + Succinate [extracellular space]. Succinate:fumarate antiporter, no gene assigned.
Subsystem: FUM transport

- DTDP-L-rhamnose + NADP+ <=> DTDP-4-dehydro-6-deoxy-L-mannose + H+ + NADPH in the cytosol. DTDP-4-dehydrorhamnose reductase (EC 1.1.1.133), encoded by WP_046843578.1.
Subsystem: Lipopolysaccharide biosynthesis

- Hydrogen peroxide + Reduced thioredoxin => 2 H2O + Oxidized thioredoxin in the cytosol. Hydrogen peroxide reductase (thioredoxin) (EC 1.11.1.16), encoded by (WP_046842620.1 and WP_046842880.1) or (WP_046842620.1 and WP_046844597.1).
Subsystem: Cofactor and Prosthetic Group Metabolism

- 2-Oxoglutarate + L-Tryptophan <=> L-Glutamate + Indolepyruvate in the cytosol. Tryptophan transaminase (EC 2.6.1.27), encoded by WP_046842720.1 or WP_046844009.1.
Subsystem: Tryptophan metabolism

- H2O + UDP-N-acetyl-D-glucosamine => N-Acetyl-D-mannosamine + H+ + UDP in the cytosol. UDP-N-acetyl-D-glucosamine 2-epimerase (Hydrolysis) (EC 5.1.3.7), encoded by WP_046842344.1.
Subsystem: Aminosugar metabolism

- 2 H+ + H2O + Urea => CO2 + 2 Ammonium in the cytosol. Urease (EC 3.5.1.5), no gene assigned.
Subsystem: UREA CYCLE

- 2 H2O + Xylotriose <=> 3 D-Xylose in the cytosol. Exo-xylosidase, encoded by WP_046844240.1 or WP_052751117.1.
- H2O + Xylobiose <=> 2 D-Xylose in the cytosol. Exo-xylosidase, encoded by WP_046844240.1 or WP_052751117.1.
Subsystem: Xylan Metabolism